# O-Antigen nucleotide sugar biosynthesis - Cyclobacterium xiamenense
KEGG pathway cxi00541
Organism: Cyclobacterium xiamenense (Prokaryotes > Bacteria > Bacteroidota > Cyclobacterium)
Genes are placed on KEGG's reference pathway by orthology. The organism may not use every step.
Only part of this genome's gene assignments is listed here.
Class: Metabolism > Glycan biosynthesis and metabolism

[dTDP-L-Rha biosynthesis, Glc-1P => dTDP-L-Rha (module M00793, complete in this genome)]
1) D-Glucose 1-phosphate => dTDP-glucose. dTTP + D-Glucose 1-phosphate <=> Diphosphate + dTDP-glucose (R02328, EC 2.7.7.24). Catalysed by glucose-1-phosphate thymidylyltransferase: rfbA (ABWH99_07050), rfbA (ABWH99_08170).
2) dTDP-glucose => dTDP-4-oxo-6-deoxy-D-glucose. dTDP-glucose <=> dTDP-4-oxo-6-deoxy-D-glucose + H2O (R06513, EC 4.2.1.46). Catalysed by dTDP-glucose 4,6-dehydratase: rfbB (ABWH99_11575).
3) dTDP-4-oxo-6-deoxy-D-glucose <=> dTDP-4-dehydro-beta-L-rhamnose (R06514, EC 5.1.3.13). Catalysed by dTDP-4-dehydrorhamnose 3,5-epimerase: rfbC (ABWH99_01695).
4) dTDP-4-dehydro-beta-L-rhamnose => dTDP-L-rhamnose. Reaction R02777.

[CMP-KDO biosynthesis, ribulose-5P => CMP-KDO (module M00063, complete in this genome)]
1) D-Ribulose 5-phosphate <=> D-Arabinose 5-phosphate. Reaction R01530.
2) D-Arabinose 5-phosphate => 3-Deoxy-D-manno-octulosonate 8-phosphate. 3-Deoxy-D-manno-octulosonate 8-phosphate + Orthophosphate <=> Phosphoenolpyruvate + D-Arabinose 5-phosphate + H2O (R03254, EC 2.5.1.55). Catalysed by 2-dehydro-3-deoxyphosphooctonate aldolase (KDO 8-P synthase): kdsA (ABWH99_05640).
3) 3-Deoxy-D-manno-octulosonate 8-phosphate => 3-Deoxy-D-manno-octulosonate. Reaction R03350.
4) 3-Deoxy-D-manno-octulosonate => CMP-3-deoxy-D-manno-octulosonate. CTP + 3-Deoxy-D-manno-octulosonate <=> Diphosphate + CMP-3-deoxy-D-manno-octulosonate (R03351, EC 2.7.7.38). Catalysed by 3-deoxy-manno-octulosonate cytidylyltransferase (CMP-KDO synthetase): kdsB (ABWH99_11755).

[CDP-Abe biosynthesis, Glc-1P => CDP-Abe (module M01030, partly present)]
1) D-Glucose 1-phosphate <=> CDP-glucose. CTP + D-Glucose 1-phosphate <=> Diphosphate + CDP-glucose (R00956, EC 2.7.7.33). Catalysed by glucose-1-phosphate cytidylyltransferase: rfbF (ABWH99_07190).
2) CDP-glucose => CDP-4-dehydro-6-deoxy-D-glucose. CDP-glucose <=> CDP-4-dehydro-6-deoxy-D-glucose + H2O (R02426, EC 4.2.1.45). Catalysed by CDP-glucose 4,6-dehydratase: rfbG (ABWH99_07195).
3) CDP-4-dehydro-6-deoxy-D-glucose => CDP-4-dehydro-3,6-dideoxy-D-glucose. CDP-4-dehydro-3,6-dideoxy-D-glucose + NAD+ + H2O <=> CDP-4-dehydro-6-deoxy-D-glucose + NADH + H+ (R03391, EC 1.17.1.1). Catalysed by CDP-4-dehydro-6-deoxyglucose reductase, E1: rfbH (ABWH99_07200). Alternatively: CDP-4-dehydro-3,6-dideoxy-D-glucose + NADP+ + H2O <=> CDP-4-dehydro-6-deoxy-D-glucose + NADPH + H+ (R03392, EC 1.17.1.1). Catalysed by CDP-4-dehydro-6-deoxyglucose reductase, E1: rfbH.
4) CDP-4-dehydro-3,6-dideoxy-D-glucose => CDP-abequose. Reaction R08711.

[Further reactions]
  UDP-N-acetyl-alpha-D-glucosamine => UDP-2-acetamido-2,6-dideoxy-beta-L-arabino-hexos-4-ulose. UDP-N-acetyl-alpha-D-glucosamine <=> UDP-2-acetamido-2,6-dideoxy-beta-L-arabino-hexos-4-ulose + H2O (R09697, EC 4.2.1.115). Catalysed by UDP-N-acetylglucosamine 4,6-dehydratase: pseB (ABWH99_07095).
  dTDP-4-oxo-6-deoxy-D-glucose => dTDP-4-amino-4,6-dideoxy-D-galactose. dTDP-4-amino-4,6-dideoxy-D-galactose + 2-Oxoglutarate <=> dTDP-4-oxo-6-deoxy-D-glucose + L-Glutamate (R04438, EC 2.6.1.59). Catalysed by dTDP-4-amino-4,6-dideoxygalactose transaminase: rffA (ABWH99_03780).
  GDP-mannose => GDP-4-dehydro-6-deoxy-D-mannose. GDP-mannose <=> GDP-4-dehydro-6-deoxy-D-mannose + H2O (R00888, EC 4.2.1.47). Catalysed by GDPmannose 4,6-dehydratase: gmd (ABWH99_20940).
  UDP-N-acetyl-alpha-D-glucosamine <=> UDP-N-acetyl-D-mannosamine (R00420, EC 5.1.3.14). Catalysed by UDP-N-acetylglucosamine 2-epimerase (non-hydrolysing): wecB (ABWH99_20410).
  N-Acetylneuraminate => N-Acetyl-D-mannosamine. N-Acetylneuraminate <=> N-Acetyl-D-mannosamine + Pyruvate (R01811, EC 4.1.3.3). Catalysed by N-acetylneuraminate lyase: ABWH99_10580.

[Modules complete in this genome]
  CMP-KDO biosynthesis, ribulose-5P => CMP-KDO (M00063)
  dTDP-L-Rha biosynthesis, Glc-1P => dTDP-L-Rha (M00793)
